Cell wall organisation > cellulose > cellulose synthase complex (CSC) > CSC components
Chenopodium quinoa, MapMan bin assignment (PLAZA 5.0)

Identifier: 21.1.1.1
Parent bin: Cell wall organisation > cellulose > cellulose synthase complex (CSC)
Child terms with annotated genes: Cell wall organisation > cellulose > cellulose synthase complex (CSC) > CSC components > cellulose synthase (CesA) (13); Cell wall organisation > cellulose > cellulose synthase complex (CSC) > CSC components > class-A endo-1,4-beta-glucanase (KOR) (4)

Cell wall organisation > cellulose > cellulose synthase complex (CSC) > CSC components > cellulose synthase (CesA) (13):
AUR62024431, AUR62040589, LOC110715976, LOC110707268, LOC110689717, AUR62024904, LOC110704485, AUR62027708, AUR62023068, AUR62026680, AUR62039462, LOC110721870, AUR62009386

Cell wall organisation > cellulose > cellulose synthase complex (CSC) > CSC components > class-A endo-1,4-beta-glucanase (KOR) (4):
- AUR62000254
- AUR62006601
- AUR62042818
- LOC110688573 (endoglucanase 25-like)
